RNA polymerase - Pseudonocardia autotrophica
KEGG pathway paut03020
Organism: Pseudonocardia autotrophica (Prokaryotes > Bacteria > Actinomycetota > Pseudonocardia)
Genes are placed on KEGG's reference pathway by orthology. The organism may not use every step.
Class: Genetic Information Processing > Transcription

Genes
- rpoB (Pdca_58640): DNA-directed RNA polymerase subunit beta [K03043; EC 2.7.7.6]
- rpoC (Pdca_58630): DNA-directed RNA polymerase subunit beta' [K03046; EC 2.7.7.6]
- rpoA (Pdca_58250): DNA-directed RNA polymerase subunit alpha [K03040; EC 2.7.7.6]
- rpoZ (Pdca_31520): DNA-directed RNA polymerase subunit omega [K03060; EC 2.7.7.6]
